Riboflavin biosynthesis in Okeania hirsuta

Class: Cofactor biosynthesis. Proteins placed by automatic annotation (unreviewed entries).

Sub-pathway: 2-hydroxy-3-oxobutyl phosphate from D-ribulose 5-phosphate
Step 1 of 1: 3,4-dihydroxy-2-butanone-4-phosphate synthase (EC 4.1.99.12); GTP cyclohydrolase II (EC 3.5.4.25). Genes: ribA (D5R40_19520, A0A3N6RKQ0)
  D-ribulose 5-phosphate = (2S)-2-hydroxy-3-oxobutyl phosphate + formate + H(+) [RHEA:18457]
  GTP + 4 H2O = 2,5-diamino-6-hydroxy-4-(5-phosphoribosylamino)-pyrimidine + formate + 2 phosphate + 3 H(+) [RHEA:23704]

Sub-pathway: 5-amino-6-(D-ribitylamino)uracil from GTP
Step 2 of 4: diaminohydroxyphosphoribosylaminopyrimidine deaminase (EC 3.5.4.26); 5-amino-6-(5-phosphoribosylamino)uracil reductase (EC 1.1.1.193). Genes: ribD (D5R40_28180, A0A3N6PJ99)
  2,5-diamino-6-hydroxy-4-(5-phosphoribosylamino)-pyrimidine + H2O + H(+) = 5-amino-6-(5-phospho-D-ribosylamino)uracil + NH4(+) [RHEA:21868]
  5-amino-6-(5-phospho-D-ribitylamino)uracil + NADP(+) = 5-amino-6-(5-phospho-D-ribosylamino)uracil + NADPH + H(+) [RHEA:17845]

Sub-pathway: riboflavin from 2-hydroxy-3-oxobutyl phosphate and 5-amino-6-(D-ribitylamino)uracil
Step 1 of 2: 6,7-dimethyl-8-ribityllumazine synthase (EC 2.5.1.78). Genes: ribH (D5R40_23155, A0A3N6PC99)
  (2S)-2-hydroxy-3-oxobutyl phosphate + 5-amino-6-(D-ribitylamino)uracil = 6,7-dimethyl-8-(1-D-ribityl)lumazine + phosphate + 2 H2O + H(+) [RHEA:26152]

Not placed at a step:
Other members. Genes: D5R40_17135 (A0A3N6REF2)
